Organism: Ignavibacterium album JCM 16511, genome GCF_000258405.1 (Other_Bacteria); 4 of 6 orthologous groups of one pathway present.

- PpsA, Phosphoenolpyruvate synthase/pyruvate phosphate dikinase (COG0574; EC 2.7.9.1;EC 2.7.9.2): IALB_RS01475 (WP_014559171.1, 1002 aa), IALB_RS01495 (WP_050950995.1, 1003 aa), IALB_RS01670 (WP_014559212.1, 939 aa)
  pyruvate + phosphate + ATP = phosphoenolpyruvate + AMP + diphosphate + H(+); pyruvate + ATP + H2O = phosphoenolpyruvate + AMP + phosphate + 2 H(+)
- PckA, Phosphoenolpyruvate carboxykinase, ATP-dependent (COG1866; EC 4.1.1.49): IALB_RS05370 (WP_014559945.1, 550 aa), IALB_RS05680 (WP_014560008.1, 533 aa)
  oxaloacetate + ATP = phosphoenolpyruvate + ADP + CO2
- Fbp, Fructose-1,6-bisphosphatase (COG0158; EC 3.1.3.11): IALB_RS13075 (WP_014561481.1, 336 aa)
  beta-D-fructose 1,6-bisphosphate + H2O = beta-D-fructose 6-phosphate + phosphate
- SuhB, Archaeal fructose-1,6-bisphosphatase (COG0483; EC 3.1.3.11): IALB_RS05315 (WP_014559933.1, 256 aa), IALB_RS14550 (WP_014561781.1, 253 aa)
  beta-D-fructose 1,6-bisphosphate + H2O = beta-D-fructose 6-phosphate + phosphate
Not found in this genome: PckG (COG1274), FbpC (COG3855)

Pathway or system: Gluconeogenesis.
